Carbon fixation in photosynthetic organisms - Ectopseudomonas alcaliphila
KEGG pathway pall00710
Organism: Ectopseudomonas alcaliphila (Prokaryotes > Bacteria > other Gammaproteobacteria > Ectopseudomonas)
Derived from the reference map by orthology, which does not show that the pathway is active here.
Class: Metabolism > Energy metabolism

Reductive pentose phosphate cycle (Calvin cycle) (module M00165, partly present)
Step 1: CO2 + D-Ribulose 1,5-bisphosphate => 3-Phospho-D-glycerate. Reaction R00024. No gene is listed for this step.
Step 2: 3-Phospho-D-glycerate => 3-Phospho-D-glyceroyl phosphate. ATP + 3-Phospho-D-glycerate <=> ADP + 3-Phospho-D-glyceroyl phosphate (R01512, EC 2.7.2.3). Catalysed by phosphoglycerate kinase: UYA_02060.
Step 3: 3-Phospho-D-glyceroyl phosphate => D-Glyceraldehyde 3-phosphate. D-Glyceraldehyde 3-phosphate + Orthophosphate + NAD+ <=> 3-Phospho-D-glyceroyl phosphate + NADH + H+ (R01061, EC 1.2.1.12). Catalysed by glyceraldehyde 3-phosphate dehydrogenase (phosphorylating): UYA_06210, UYA_08280.
Step 4: D-Glyceraldehyde 3-phosphate <=> Glycerone phosphate (R01015, EC 5.3.1.1). Catalysed by triosephosphate isomerase (TIM): UYA_18825.
Step 5: D-Glyceraldehyde 3-phosphate + Glycerone phosphate => D-Fructose 1,6-bisphosphate. D-Fructose 1,6-bisphosphate <=> Glycerone phosphate + D-Glyceraldehyde 3-phosphate (R01068, EC 4.1.2.13). Catalysed by fructose-bisphosphate aldolase, class II: UYA_02075.
Step 6: D-Fructose 1,6-bisphosphate => D-Fructose 6-phosphate. D-Fructose 1,6-bisphosphate + H2O <=> D-Fructose 6-phosphate + Orthophosphate (R00762, EC 3.1.3.11). Catalysed by fructose-1,6-bisphosphatase I: UYA_02315.
Step 7: D-Fructose 6-phosphate + D-Glyceraldehyde 3-phosphate <=> D-Erythrose 4-phosphate + D-Xylulose 5-phosphate (R01067, EC 2.2.1.1). Catalysed by transketolase: UYA_02050.
Step 8: D-Erythrose 4-phosphate + Glycerone phosphate => Sedoheptulose 1,7-bisphosphate. Sedoheptulose 1,7-bisphosphate <=> Glycerone phosphate + D-Erythrose 4-phosphate (R01829, EC 4.1.2.13). Catalysed by fructose-bisphosphate aldolase, class II: UYA_02075.
Step 9: From the product of step 7: D-Erythrose 4-phosphate + D-Fructose 6-phosphate => Sedoheptulose 7-phosphate + D-Glyceraldehyde 3-phosphate. Sedoheptulose 7-phosphate + D-Glyceraldehyde 3-phosphate <=> D-Erythrose 4-phosphate + D-Fructose 6-phosphate (R08575, EC 2.2.1.2). Catalysed by transaldolase: UYA_14300.
Step 10: From the product of step 8: Sedoheptulose 1,7-bisphosphate => Sedoheptulose 7-phosphate. Reaction R01845. No gene is listed for this step.
Step 11: Sedoheptulose 7-phosphate + D-Glyceraldehyde 3-phosphate <=> D-Ribose 5-phosphate + D-Xylulose 5-phosphate (R01641, EC 2.2.1.1). Catalysed by transketolase: UYA_02050.
Step 12: D-Ribose 5-phosphate <=> D-Ribulose 5-phosphate (R01056, EC 5.3.1.6). Catalysed by ribose 5-phosphate isomerase A: UYA_22705.
Step 13: From the product of step 11: D-Xylulose 5-phosphate => D-Ribulose 5-phosphate. D-Ribulose 5-phosphate <=> D-Xylulose 5-phosphate (R01529, EC 5.1.3.1). Catalysed by ribulose-phosphate 3-epimerase: UYA_21045.
Step 14: D-Ribulose 5-phosphate => D-Ribulose 1,5-bisphosphate. Reaction R01523. No gene is listed for this step.

C4-dicarboxylic acid cycle, phosphoenolpyruvate carboxykinase type (module M00170, partly present)
Step 1: Phosphoenolpyruvate => Oxaloacetate. Orthophosphate + Oxaloacetate <=> H2O + Phosphoenolpyruvate + CO2 (R00345, EC 4.1.1.31). Catalysed by phosphoenolpyruvate carboxylase: UYA_17660.
Step 2: Oxaloacetate <=> L-Aspartate. Reaction R00355. No gene is listed for this step.
Step 3: L-Aspartate <=> Oxaloacetate. Reaction R00355. No gene is listed for this step.
Step 4: Oxaloacetate => Phosphoenolpyruvate. ATP + Oxaloacetate <=> ADP + Phosphoenolpyruvate + CO2 (R00341, EC 4.1.1.49). Catalysed by phosphoenolpyruvate carboxykinase (ATP): UYA_01745.

Further reactions
  (S)-Malate <=> Pyruvate + CO2. (S)-Malate + NADP+ <=> Pyruvate + CO2 + NADPH + H+ (R00216, EC 1.1.1.40). Catalysed by malate dehydrogenase (oxaloacetate-decarboxylating)(NADP+): UYA_02485.
